SRR22360834_bin.10 (ParkinsonLab/Chicken_microbiome): UTP and CTP dephosphorylation I
Organism: Candidatus Heritagella intestinalis
15 reactions and 1 gene.

1. Adenosine 5'-monophosphate phosphohydrolase, EC 3.1.3.5
   H2O + AMP → Phosphate + Adenosine  (cytosol)
   Genes: k141_38545_1229_486

2. Cytidine-5'-monophosphate phosphohydrolase, EC 3.1.3.5
   H2O + CMP → Phosphate + Cytidine  (cytosol)
   Genes: k141_38545_1229_486

3. Uridine 5'-monophosphate phosphohydrolase, EC 3.1.3.5
   H2O + UMP → Phosphate + Uridine  (cytosol)
   Genes: k141_38545_1229_486

4. Inosine 5'-monophosphate phosphohydrolase, EC 3.1.3.5
   H2O + IMP → Phosphate + Inosine  (cytosol)
   Genes: k141_38545_1229_486

5. Guanosine 5'-monophosphate phosphohydrolase, EC 3.1.3.5
   H2O + GMP → Phosphate + Guanosine  (cytosol)
   Genes: k141_38545_1229_486

6. Thymidylate 5'-phosphohydrolase, EC 3.1.3.5
   H2O + dTMP → Phosphate + Thymidine  (cytosol)
   Genes: k141_38545_1229_486

7. 2'-Deoxycytidine 5'-monophosphate phosphohydrolase, EC 3.1.3.5
   H2O + dCMP → Phosphate + Deoxycytidine  (cytosol)
   Genes: k141_38545_1229_486

8. 2'-Deoxyguanosine 5'-monophosphate phosphohydrolase, EC 3.1.3.5
   H2O + dGMP → Phosphate + Deoxyguanosine  (cytosol)
   Genes: k141_38545_1229_486

9. 2'-Deoxyadenosine 5'-monophosphate phosphohydrolase, EC 3.1.3.5
   H2O + dAMP → Phosphate + Deoxyadenosine  (cytosol)
   Genes: k141_38545_1229_486

10. 2'-Deoxyuridine 5'-monophosphate phosphohydrolase, EC 3.1.3.5
   H2O + dUMP → Phosphate + Deoxyuridine  (cytosol)
   Genes: k141_38545_1229_486

11. Nicotinamide ribonucleotide phosphohydrolase, EC 3.1.3.5
   H2O + Nicotinamide ribonucleotide → Phosphate + N-Ribosylnicotinamide  (cytosol)
   Genes: k141_38545_1229_486

12. Xanthosine 5'-phosphate phosphohydrolase, EC 3.1.3.5
   H2O + XMP → Phosphate + Xanthosine  (cytosol)
   Genes: k141_38545_1229_486

13. Nicotinate D-ribonucleotide phosphohydrolase, EC 3.1.3.5
   H2O + Nicotinate ribonucleotide → Phosphate + Nicotinate D-ribonucleoside  (cytosol)
   Genes: k141_38545_1229_486

14. 5'-ribonucleotide phosphohydrolase, EC 3.1.3.5
   H2O + 5'-Ribonucleotide → Phosphate + H+ + Ribonucleoside  (cytosol)
   Genes: k141_38545_1229_486

15. 5'-nucleotidase (dIMP), EC 3.1.3.5
   H2O + dIMP → Phosphate + Deoxyinosine  (cytosol)
   Genes: k141_38545_1229_486